Menaquinone biosynthesis in Lysinibacillus macroides

Class: Quinol/quinone metabolism. Proteins placed by automatic annotation (unreviewed entries).

Sub-pathway: menaquinol from 1,4-dihydroxy-2-naphthoate
Step 1 of 2: 1,4-dihydroxy-2-naphthoate polyprenyltransferase (EC 2.5.1.74). Genes: menA (ADM90_20155, A0A0M9DJ20)
  an all-trans-polyprenyl diphosphate + 1,4-dihydroxy-2-naphthoate + H(+) = a 2-demethylmenaquinol + CO2 + diphosphate [RHEA:26478]
Step 2 of 2: demethylmenaquinone methyltransferase (EC 2.1.1.163). Genes: menG (ADM90_07150, A0A0M9DL24)
  a 2-demethylmenaquinol + S-adenosyl-L-methionine = a menaquinol + S-adenosyl-L-homocysteine + H(+) [RHEA:42640]

Not placed at a step:
Member: o-succinylbenzoate synthase (EC 4.2.1.113). Genes: menC (ADM90_01150, A0A0M9DMQ4), menC (ADM90_21480, A0A0N1J013)
  (1R,6R)-6-hydroxy-2-succinyl-cyclohexa-2,4-diene-1-carboxylate = 2-succinylbenzoate + H2O [RHEA:10196]
Member: o-succinylbenzoate--CoA ligase (EC 6.2.1.26). Genes: menE (ADM90_20130, A0A0N0CV97)
  2-succinylbenzoate + ATP + CoA = 2-succinylbenzoyl-CoA + AMP + diphosphate [RHEA:17009]
Member: 2-succinyl-5-enolpyruvyl-6-hydroxy-3-cyclohexene-1-carboxylic-acid synthase (EC 2.2.1.9). Genes: menD (ADM90_20145, A0A0N0UWI2)
  isochorismate + 2-oxoglutarate + H(+) = 5-enolpyruvoyl-6-hydroxy-2-succinyl-cyclohex-3-ene-1-carboxylate + CO2 [RHEA:25593]
Member: 2-succinyl-6-hydroxy-2,4-cyclohexadiene-1-carboxylate synthase (EC 4.2.99.20). Genes: menH (ADM90_20140, A0A0M9DIQ6)
  5-enolpyruvoyl-6-hydroxy-2-succinyl-cyclohex-3-ene-1-carboxylate = (1R,6R)-6-hydroxy-2-succinyl-cyclohexa-2,4-diene-1-carboxylate + pyruvate [RHEA:25597]
Member: 1,4-dihydroxy-2-naphthoyl-CoA synthase (EC 4.1.3.36). Genes: menB (ADM90_20135, A0A0M9DJG2)
  2-succinylbenzoyl-CoA + H(+) = 1,4-dihydroxy-2-naphthoyl-CoA + H2O [RHEA:26562]
